MapMan bin: Phytohormone action > signalling peptides > NCRP (non-cysteine-rich-peptide) category > PIP/PIPL-peptide activity > PIP/PIPL peptide receptor (RLK7)
Species: Petunia axillaris
Database: MapMan bin assignment (PLAZA 5.0)
Identifier: 11.10.1.1.2
Parent bin: Phytohormone action > signalling peptides > NCRP (non-cysteine-rich-peptide) category > PIP/PIPL-peptide activity

Genes assigned to this bin (2):
- Peaxi162Scf00299g00347
- Peaxi162Scf00321g00513
